A KEGG organism pathway
Organism: Brevundimonas bullata (Prokaryotes > Bacteria > Alphaproteobacteria > Brevundimonas)
Projected from a reference pathway through KEGG orthologs, so not all of it need apply to this organism.

## Reactions
* D-Mannose 6-phosphate <=> D-Mannose 1-phosphate (R01818, EC 5.4.2.8). Catalysed by phosphomannomutase / phosphoglucomutase: U0030_14790.
* D-Fructose 1,6-bisphosphate => D-Fructose 6-phosphate. D-Fructose 1,6-bisphosphate + H2O <=> D-Fructose 6-phosphate + Orthophosphate (R00762, EC 3.1.3.11). Catalysed by fructose-1,6-bisphosphatase I: U0030_03120.
* D-Fructose 1,6-bisphosphate <=> D-Glyceraldehyde 3-phosphate. D-Fructose 1,6-bisphosphate <=> Glycerone phosphate + D-Glyceraldehyde 3-phosphate (R01068, EC 4.1.2.13). Catalysed by fructose-bisphosphate aldolase, class II: fba (U0030_02140).
* D-Glyceraldehyde 3-phosphate <=> Glycerone phosphate (R01015, EC 5.3.1.1). Catalysed by triosephosphate isomerase (TIM): tpiA (U0030_06825).
* D-Fructose 1-phosphate <=> Glycerone phosphate + D-Glyceraldehyde (R02568, EC 4.1.2.13). Catalysed by fructose-bisphosphate aldolase, class II: fba.
* D-Mannose => D-Mannose 6-phosphate. Protein N(pi)-phospho-L-histidine + D-Mannose <=> Protein histidine + D-Mannose 6-phosphate (R02630, EC 2.7.1.191). Catalysed by mannose PTS system EIIA component: U0030_13840.

Name of this pathway: Fructose and mannose metabolism - Brevundimonas bullata
KEGG pathway bbul00051
Class: Metabolism > Carbohydrate metabolism
